MapMan bin: Chromatin organisation > post-translational histone modification > histone phosphorylation > protein kinase (Haspin)
Species: Spirodela polyrhiza
Database: MapMan bin assignment (PLAZA 5.0)
Identifier: 12.3.5.3
Parent bin: Chromatin organisation > post-translational histone modification > histone phosphorylation

Genes assigned to this bin (1):
- Spipo3G0070800
